MapMan bin: RNA biosynthesis > organelle machinery > RNA polymerase activities
Species: Setaria viridis
Database: MapMan bin assignment (PLAZA 5.0)
Identifier: 15.6.1
Parent bin: RNA biosynthesis > organelle machinery
Child terms with annotated genes: RNA biosynthesis > organelle machinery > RNA polymerase activities > nuclear-encoded organellar RNA polymerase (NEP) (2); RNA biosynthesis > organelle machinery > RNA polymerase activities > plastid-encoded RNA polymerase (PEP) complex (25)

RNA biosynthesis > organelle machinery > RNA polymerase activities > nuclear-encoded organellar RNA polymerase (NEP) (2):
LOC117844777, LOC117852563

RNA biosynthesis > organelle machinery > RNA polymerase activities > plastid-encoded RNA polymerase (PEP) complex (25):
- LOC117837334 (UDP-N-acetylmuramoyl-L-alanyl-D-glutamate--2,6-diaminopimelate ligase MurE homolog, chloroplastic)
- LOC117837788 (uncharacterized LOC117837788)
- LOC117838046 (uncharacterized LOC117838046)
- LOC117838233 (fructokinase-like 2, chloroplastic)
- LOC117838938 (uncharacterized LOC117838938)
- LOC117840335 (uncharacterized LOC117840335)
- LOC117841424 (uncharacterized LOC117841424)
- LOC117843778 (protein PLASTID REDOX INSENSITIVE 2, chloroplastic)
- LOC117848447 (protein PLASTID TRANSCRIPTIONALLY ACTIVE 14)
- LOC117849905 (protein PEP-RELATED DEVELOPMENT ARRESTED 1 homolog, chloroplastic)
- LOC117854168 (superoxide dismutase [Fe] 2, chloroplastic)
- LOC117854494 (protein OSB4, chloroplastic)
- LOC117856234 (fructokinase-like 1, chloroplastic)
- LOC117857332 (protein PLASTID TRANSCRIPTIONALLY ACTIVE 10)
- LOC117857459 (protein PLASTID TRANSCRIPTIONALLY ACTIVE 7)
- LOC117858445 (protein PLASTID TRANSCRIPTIONALLY ACTIVE 12, chloroplastic)
- LOC117859874 (thioredoxin-like protein CITRX, chloroplastic)
- LOC117861206 (protein PLASTID TRANSCRIPTIONALLY ACTIVE 16, chloroplastic)
- LOC117863556 (uncharacterized LOC117863556)
- LOC117863972 (uncharacterized LOC117863972)
- LOC117866336 (PLASTID TRANSCRIPTIONALLY ACTIVE protein 6, chloroplastic)
- rpoA (RNA polymerase alpha subunit)
- Sevir.1G145580
- Sevir.4G128600
- Sevir.7G337900
